Pyruvate fermentation to lactate in Blautia pseudococcoides

Class: Fermentation. Proteins placed by automatic annotation (unreviewed entries).

Sub-pathway: (S)-lactate from pyruvate
Step 1 of 1: L-lactate dehydrogenase (EC 1.1.1.27). Genes: ldh (A4V09_16730, A0A1C7IC72)
  (S)-lactate + NAD(+) = pyruvate + NADH + H(+) [RHEA:23444]
